Organism: Utricularia gibba
Source: MapMan bin assignment (PLAZA 5.0)

Genes assigned to this bin (1):
- unitig_62.g23297

MapMan bin: Protein biosynthesis > organelle machinery > plastidial ribosome > small ribosomal subunit proteome > component psRPS10
Identifier: 17.7.2.2.10
Parent bin: Protein biosynthesis > organelle machinery > plastidial ribosome > small ribosomal subunit proteome
